MapMan bin: Solute transport > carrier-mediated transport > MFS superfamily > solute transporter (UNE2)
Species: Marchantia polymorpha
Database: MapMan bin assignment (PLAZA 5.0)
Identifier: 24.2.2.17
Parent bin: Solute transport > carrier-mediated transport > MFS superfamily

Genes assigned to this bin (5):
Mapoly0077s0007, Mapoly0039s0035, Mapoly0064s0117, Mapoly0049s0070, Mapoly0049s0066
